# Vesicle trafficking > post-Golgi trafficking > coat protein recruiting > ARF-GTPase guanyl-nucleotide exchange > ARF-GEF factor (GBF)

Organism: Solanum lycopersicum
Source: MapMan bin assignment (PLAZA 5.0)

Genes assigned to this bin (5):
LOC101248166, LOC101249543, LOC101259044, Solyc02g088290.4, Solyc03g070470.1

Identifier: 22.3.2.2.1
Parent bin: Vesicle trafficking > post-Golgi trafficking > coat protein recruiting > ARF-GTPase guanyl-nucleotide exchange
